Organism: Petunia axillaris
Source: MapMan bin assignment (PLAZA 5.0)

Regulatory factor (3):
Peaxi162Scf00009g00010, Peaxi162Scf00009g00321, Peaxi162Scf00201g00331

Regulatory factor (7):
Peaxi162Scf00585g01020, Peaxi162Scf00939g00017, Peaxi162Scf01012g00229, Peaxi162Scf00904g00047, Peaxi162Scf00207g00944, Peaxi162Scf00313g00019, Peaxi162Scf00447g00215

MapMan bin: Photosynthesis > photophosphorylation > photosystem II > photosynthetic acclimation > thylakoid grana stacking
Identifier: 1.1.1.5.4
Parent bin: Photosynthesis > photophosphorylation > photosystem II > photosynthetic acclimation
Child terms with annotated genes: Photosynthesis > photophosphorylation > photosystem II > photosynthetic acclimation > thylakoid grana stacking > regulatory factor (RIQ) (3); Photosynthesis > photophosphorylation > photosystem II > photosynthetic acclimation > thylakoid grana stacking > regulatory factor (CURT) (7)
